A KEGG organism pathway
Organism: Lysobacter antibioticus ATCC 29479 (Prokaryotes > Bacteria > other Gammaproteobacteria > Lysobacter)
Projected from a reference pathway through KEGG orthologs, so not all of it need apply to this organism.

Reaction sequence 1 (genes listed for only part of it):
(1) Acetyl-CoA => Pyruvate. Reaction R01196 or R10866. No gene is listed for this step.
(2) Pyruvate => Phosphoenolpyruvate. ATP + Pyruvate + H2O <=> AMP + Phosphoenolpyruvate + Orthophosphate (R00199, EC 2.7.9.2). Catalysed by pyruvate, water dikinase: ppsA (GLA29479_2774).
(3) Phosphoenolpyruvate => Oxaloacetate. Orthophosphate + Oxaloacetate <=> H2O + Phosphoenolpyruvate + CO2 (R00345, EC 4.1.1.31). Catalysed by phosphoenolpyruvate carboxylase: ppc (GLA29479_2594), GLA29479_5014.
(4) Oxaloacetate => (S)-Malate. (S)-Malate + NAD+ <=> Oxaloacetate + NADH + H+ (R00342, EC 1.1.1.37). Catalysed by malate dehydrogenase: mdh (GLA29479_3362).
(5) (S)-Malate <=> Fumarate. (S)-Malate <=> Fumarate + H2O (R01082, EC 4.2.1.2). Catalysed by fumarate hydratase, class I: GLA29479_1661; fumarate hydratase, class II: GLA29479_1142.
(6) Fumarate <=> Succinate. Quinone + Succinate <=> Hydroquinone + Fumarate (R02164, EC 1.3.5.1). Catalysed by succinate dehydrogenase flavoprotein subunit: sdhA (GLA29479_1639); succinate dehydrogenase iron-sulfur subunit: GLA29479_1638; succinate dehydrogenase cytochrome b subunit: sdhC (GLA29479_1641); succinate dehydrogenase membrane anchor subunit: sdhD (GLA29479_1640).
(7) Succinate => Succinyl-CoA. ATP + Succinate + CoA <=> ADP + Orthophosphate + Succinyl-CoA (R00405, EC 6.2.1.5). Catalysed by succinyl-CoA synthetase alpha subunit: sucD (GLA29479_2000); succinyl-CoA synthetase beta subunit: sucC (GLA29479_2001).
(8) Succinyl-CoA => 2-Oxoglutarate. Reaction R01197. No gene is listed for this step.
(9) 2-Oxoglutarate => Isocitrate. Isocitrate + NADP+ <=> 2-Oxoglutarate + CO2 + NADPH + H+ (R00267, EC 1.1.1.42). Catalysed by isocitrate dehydrogenase: icd (GLA29479_285).
(10) Isocitrate => cis-Aconitate. Isocitrate <=> cis-Aconitate + H2O (R01900, EC 4.2.1.3). Catalysed by aconitate hydratase: acnA (GLA29479_1839); aconitate hydratase 2 / 2-methylisocitrate dehydratase: acnB (GLA29479_1841).
(11) cis-Aconitate => Citrate. Citrate <=> cis-Aconitate + H2O (R01325, EC 4.2.1.3). Catalysed by aconitate hydratase: acnA; aconitate hydratase 2 / 2-methylisocitrate dehydratase: acnB.
(12) Citrate => (3S)-Citryl-CoA. Reaction R01322. No gene is listed for this step.
(13) (3S)-Citryl-CoA => Oxaloacetate + Acetyl-CoA. Reaction R00354. No gene is listed for this step.

Further reactions:
Acetyl-CoA => Malonyl-CoA. ATP + Acetyl-CoA + HCO3- <=> ADP + Orthophosphate + Malonyl-CoA (R00742, EC 6.4.1.2). Catalysed by acetyl-CoA carboxylase, biotin carboxylase subunit: accC (GLA29479_2237); acetyl-CoA carboxylase carboxyl transferase subunit alpha: accA (GLA29479_4531); acetyl-CoA carboxylase carboxyl transferase subunit beta: accD (GLA29479_195); acetyl-CoA carboxylase biotin carboxyl carrier protein: accB (GLA29479_2235).
Acetoacetyl-CoA => Acetyl-CoA. 2 Acetyl-CoA <=> CoA + Acetoacetyl-CoA (R00238, EC 2.3.1.9). Catalysed by acetyl-CoA C-acetyltransferase: GLA29479_3, GLA29479_3838.
10-Formyltetrahydrofolate => 5,10-Methenyltetrahydrofolate. 5,10-Methenyltetrahydrofolate + H2O <=> 10-Formyltetrahydrofolate + H+ (R01655, EC 3.5.4.9). Catalysed by methylenetetrahydrofolate dehydrogenase (NADP+) / methenyltetrahydrofolate cyclohydrolase: folD (GLA29479_2785).
5,10-Methenyltetrahydrofolate => 5,10-Methylenetetrahydrofolate. 5,10-Methylenetetrahydrofolate + NADP+ <=> 5,10-Methenyltetrahydrofolate + NADPH (R01220, EC 1.5.1.5). Catalysed by methylenetetrahydrofolate dehydrogenase (NADP+) / methenyltetrahydrofolate cyclohydrolase: folD.
5,10-Methylenetetrahydrofolate => 5-Methyltetrahydrofolate. 5-Methyltetrahydrofolate + NAD+ <=> 5,10-Methylenetetrahydrofolate + NADH + H+ (R07168, EC 1.5.1.54). Catalysed by methylenetetrahydrofolate reductase (NADH): metF (GLA29479_4588).
Acetate => Acetyl-CoA. ATP + Acetate + CoA <=> AMP + Diphosphate + Acetyl-CoA (R00235, EC 6.2.1.1). Catalysed by acetyl-CoA synthetase: acsA (GLA29479_3315).

The pathway described above: Carbon fixation pathways in prokaryotes - Lysobacter antibioticus ATCC 29479
KEGG pathway laq00720
Class: Metabolism > Energy metabolism

Carbon fixation is an important pathway for autotrophs living in various environments. Plants and cyanobacteria fix CO2 as organic compounds using solar energy mainly by the reductive pentose phosphate cycle (also called Calvin cycle, Calvin-Benson cycle, or Calvin-Benson-Bassham cycle). There are, at least, five additional carbon fixation pathways known to exist in autotrophic bacteria and archaea, which differ in reducing compounds, energy source, and oxygen sensitivity of enzymes. (i) The reductive citric acid cycle (Arnon-Buchanan cycle) is found in microaerophiles and anaerobes, such as green sulfur bacteria. In one complete turn of this cycle, four molecules of CO2 are fixed by the enzymes that are sensitive to oxygen, resulting in the production of one molecule of oxaloacetate, which is itself an intermediate of the cycle. (ii) The reductive acetyl-CoA pathway (Wood-Ljungdahl pathway) is found in strictly anaerobic bacteria and archaea (Proteobacteria, Planctomycetes, Spirochaetes, and Euryarchaeota), some of which are methane-forming. A bifunctional enzyme, carbon monoxide dehydrogenase/acetyl-CoA synthase, catalyzes the reactions from CO2 to CO and from CO2 to a methyl group, and then to generate acetyl-CoA. (iii) The 3-hydroxypropionate bicycle is found in some green non-sulphur bacteria of the family Chloroflexaceae. In one complete turn of this bicycle, three molecules of bicarbonate are converted into one molecule of pyruvate. In addition, this bicycle provides the secondary benefit of useful intermediates for biosynthesis: acetyl-CoA, glyoxylate, and succinyl-CoA. (iv) The hydroxypropionate-hydroxybutyrate cycle is found in aerobic Crenarchaeota, Acidianus, Metallosphaera, and Sulfolobales. Some of the intermediates and the carboxylation reactions are the same as in the 3-hydroxypropionate bicycle. One complete turn of this cycle generates two molecules of acetyl-CoA, one of which is reutilized in the the cycle and the other is removed for cell material biosynthesis. (v) The dicarboxylate-hydroxybutyrate cycle was named after its intermediates: succinate (a kind of dicarboxylate) and hydroxybutyrate. This cycle has been found only in Ignicoccus hospitals, a strictly anaerobic hyperthermophilic archaea. Recent genome study suggests that this cycle may exist in Desulfurococcales (to which Ignicoccus belongs) and Thermoproteales (a taxon close to the origin of archaea). The first half of the cycle, from acetyl-CoA to succinate-CoA, corresponds to the reductive citric acid cycle and the latter half of the cycle, from succinate-CoA to two molecules of acetyl-CoA, corresponds to the hydroxypropionate-hydroxybutyrate cycle.
